Molybdopterin biosynthesis in Streptomyces coryli

Class: Cofactor biosynthesis. Proteins placed by automatic annotation (unreviewed entries).

Member: molybdopterin molybdotransferase (EC 2.10.1.1). Genes: G5C51_06685 (A0A6G4TUZ6), G5C51_10720 (A0A6G4TWL5), G5C51_28505 (A0A6G4U7X3)
  adenylyl-molybdopterin + molybdate = Mo-molybdopterin + AMP + H(+) [RHEA:35047]
Member: GTP 3',8-cyclase (EC 4.1.99.22). Genes: moaA (G5C51_09825, A0A6G4TXF3)
  GTP + AH2 + S-adenosyl-L-methionine = (8S)-3',8-cyclo-7,8-dihydroguanosine 5'-triphosphate + 5'-deoxyadenosine + L-methionine + A + H(+) [RHEA:49576]
Member: cyclic pyranopterin monophosphate synthase (EC 4.6.1.17). Genes: moaC (G5C51_10725, A0A6G4TY48)
  (8S)-3',8-cyclo-7,8-dihydroguanosine 5'-triphosphate = cyclic pyranopterin phosphate + diphosphate [RHEA:49580]
Other members. Genes: G5C51_10730 (A0A6G4TZC3)
